Pyridoxal phosphate biosynthesis in Pasteurella multocida sub multocida Pm70

Genome GCF_000006825.1 (Gammaproteobacteria); 6 of 8 orthologous groups present.

- PdxB, 4-phosphoerythronate dehydrogenase (COG1052; EC 1.1.1.290): PM_RS02900 (WP_010906724.1, 316 aa)
  4-phospho-D-erythronate + NAD(+) = (R)-3-hydroxy-2-oxo-4-phosphooxybutanoate + NADH + H(+)
- dxs, Deoxyxylulose-5-phosphate synthase (COG1154; EC 2.2.1.7): PM_RS02765 (WP_005751407.1, 614 aa)
  D-glyceraldehyde 3-phosphate + pyruvate + H(+) = 1-deoxy-D-xylulose 5-phosphate + CO2
- pdxA, 4-hydroxy-L-threonine phosphate dehydrogenase PdxA (COG1995; EC 1.1.1.262): PM_RS08565 (WP_005718533.1, 337 aa)
  4-(phosphooxy)-L-threonine + NAD(+) = 3-amino-2-oxopropyl phosphate + CO2 + NADH
- pdxK, Pyridoxal/pyridoxine/pyridoxamine kinase (COG2240; EC 2.7.1.35): PM_RS01480 (WP_005721193.1, 286 aa)
  pyridoxal + ATP = pyridoxal 5'-phosphate + ADP + H(+)
- SNZ1, Pyridoxal 5'-phosphate synthase subunit PdxS (COG0214; EC 4.3.3.6): PM_RS06405 (WP_010907086.1, 295 aa)
  aldehydo-D-ribose 5-phosphate + D-glyceraldehyde 3-phosphate + L-glutamine = pyridoxal 5'-phosphate + L-glutamate + phosphate + 3 H2O + H(+)
- SNZ2, Pyridoxal 5'-phosphate synthase subunit PdxT (glutamine amidotransferase) (COG0311; EC 4.3.3.6): PM_RS06410 (WP_005717651.1, 193 aa)
  aldehydo-D-ribose 5-phosphate + D-glyceraldehyde 3-phosphate + L-glutamine = pyridoxal 5'-phosphate + L-glutamate + phosphate + 3 H2O + H(+)
Not found in this genome: pdxJ (COG0854), pdxH (COG0259)
